MapMan bin: Protein modification > lipidation > glycophosphatidylinositol (GPI) anchor addition > GPI pre-assembly > GPI N-acetylglucosamine transferase complex > component PIG-Y
Species: Oryza sativa ssp. japonica
Database: MapMan bin assignment (PLAZA 5.0)
Identifier: 18.3.4.1.1.6
Parent bin: Protein modification > lipidation > glycophosphatidylinositol (GPI) anchor addition > GPI pre-assembly > GPI N-acetylglucosamine transferase complex

Genes assigned to this bin (1):
- LOC136354920 (uncharacterized LOC136354920)
